One subsystem of AGORA2 Clostridium baratii 796 15, a genome-scale metabolic model of Clostridium baratii 796 15, version 2.01: 10 reactions and 14 genes.

reaction | equation | compartment | EC | gene rule | PMID
5-deoxyadenosine nuclosidase | 5-Deoxyadenosine + H2O → 5-deoxyribose + Adenine | cytosol | - | - | -
acetylornithine transaminase | N(2)-acetyl-L-ornithine + 2-Oxoglutarate ⇌ 2-acetamido-5-oxopentanoate + L-glutamate | cytosol | 2.6.1.11 | A1M12_RS13175 or A1M12_RS01230 | -
glutamate 5-kinase | ATP + L-glutamate → ADP + L-Glutamate 5-phosphate | cytosol | 2.7.2.11 | A1M12_RS00675 | -
Glutamate-5-semialdehyde dehydrogenase, reversible | L-Glutamate 5-phosphate + H+ + NADPH ⇌ L-Glutamate 5-semialdehyde + NADP+ + phosphate | cytosol | 1.2.1.41 | A1M12_RS00670 | -
ornithine transacetylase | N(2)-acetyl-L-ornithine + L-glutamate ⇌ N-acetyl-L-glutamate(2-) + Ornithine | cytosol | 2.3.1.35 | A1M12_RS13185 | -
acetylglutamate kinase | N-acetyl-L-glutamate(2-) + ATP → N-acetyl-L-gamma-glutamyl phosphate(3-) + ADP | cytosol | 2.7.2.8 | A1M12_RS13180 | -
L-Erythro-4-Hydroxyglutamate:2-Oxoglutarate Aminotransferase | 2-Oxoglutarate + erythro-4-hydroxy-L-glutamate(1-) → 4-hydroxy-2-oxoglutarate(2-) + L-glutamate | cytosol | 2.6.1.1 | A1M12_RS03110 or A1M12_RS02120 or A1M12_RS00990 or A1M12_RS14595 or A1M12_RS14055 | -
methylthioadenosine nucleosidase | 5-Methylthioadenosine + H2O → 5-Methylthio-D-ribose + Adenine | cytosol | 3.2.2.16 | (A1M12_RS05220 or A1M12_RS11445) and (A1M12_RS05220 or A1M12_RS11445) | -
L-ProlineNADP+ 5-oxidoreductase | NADP+ + L-proline ⇌ 1-Pyrroline-5-carboxylate + 2 H+ + NADPH | cytosol | 1.5.1.2 | A1M12_RS04125 | -
L-ProlineNAD+ 5-Oxidoreductase | NAD+ + L-proline → 1-Pyrroline-5-carboxylate + 2 H+ + NADH | cytosol | 1.5.1.2, 1.5.99.8 | A1M12_RS04125 | -

Subsystem: Arginine and proline metabolism